Pathway: D-Amino acid metabolism - Luteibacter pinisoli
KEGG pathway lpy00470
Organism: Luteibacter pinisoli (Prokaryotes > Bacteria > other Gammaproteobacteria > Luteibacter)
The steps and any description are KEGG's general ones. This genome's genes are matched to them by orthology.
Class: Metabolism > Metabolism of other amino acids

Reactions
- D-Arginine => 5-Guanidino-2-oxopentanoate. D-Arginine + Acceptor + H2O <=> 5-Guanidino-2-oxopentanoate + Ammonia + Reduced acceptor (R11018, EC 1.4.99.6). Catalysed by D-arginine dehydrogenase: FIV34_17165.
- L-Alanine <=> D-Alanine (R00401, EC 5.1.1.1). Catalysed by alanine racemase: alr (FIV34_14435).
- D-Alanine => D-Alanyl-D-alanine. ATP + 2 D-Alanine <=> ADP + Orthophosphate + D-Alanyl-D-alanine (R01150, EC 6.3.2.4). Catalysed by D-alanine-D-alanine ligase: FIV34_17375.
- N-Acetyl-D-glutamate <=> N-Acetyl-L-glutamate (R13097, EC 5.1.1.25). Catalysed by L-Ala-D/L-Glu epimerase / N-acetyl-D-glutamate racemase: FIV34_17150.
- D-Phenylalanine => Phenylpyruvate. D-Phenylalanine + H2O + Quinone <=> Phenylpyruvate + Ammonia + Hydroquinone (R01374, EC 1.4.5.1). Catalysed by D-amino-acid dehydrogenase: FIV34_14525.
- LL-2,6-Diaminoheptanedioate <=> meso-2,6-Diaminoheptanedioate (R02735, EC 5.1.1.7). Catalysed by diaminopimelate epimerase: dapF (FIV34_20730).
- meso-2,6-Diaminoheptanedioate => L-Lysine. meso-2,6-Diaminoheptanedioate <=> L-Lysine + CO2 (R00451, EC 4.1.1.20). Catalysed by bifunctional diaminopimelate decarboxylase / aspartate kinase: FIV34_16575.
